Thiamine diphosphate biosynthesis in Nadsonia fulvescens var. elongata DSM 6958

Class: Cofactor biosynthesis. Proteins placed by automatic annotation (unreviewed entries).

Sub-pathway: thiamine diphosphate from thiamine
Step 1 of 1: thiamine diphosphokinase (EC 2.7.6.2). Genes: NADFUDRAFT_82431 (A0A1E3PMN0)
  thiamine + ATP = thiamine diphosphate + AMP + H(+) [RHEA:11576]

Sub-pathway: thiamine phosphate from 4-amino-2-methyl-5-diphosphomethylpyrimidine and 4-methyl-5-(2-phosphoethyl)-thiazole
Step 1 of 1: thiamine phosphate synthase (EC 2.5.1.3); hydroxyethylthiazole kinase (EC 2.7.1.50). Genes: NADFUDRAFT_81786 (A0A1E3PP80)
  2-[(2R,5Z)-2-carboxy-4-methylthiazol-5(2H)-ylidene]ethyl phosphate + 4-amino-2-methyl-5-(diphosphooxymethyl)pyrimidine + 2 H(+) = thiamine phosphate + CO2 + diphosphate [RHEA:47844]
  2-(2-carboxy-4-methylthiazol-5-yl)ethyl phosphate + 4-amino-2-methyl-5-(diphosphooxymethyl)pyrimidine + 2 H(+) = thiamine phosphate + CO2 + diphosphate [RHEA:47848]
  4-methyl-5-(2-phosphooxyethyl)-thiazole + 4-amino-2-methyl-5-(diphosphooxymethyl)pyrimidine + H(+) = thiamine phosphate + diphosphate [RHEA:22328]
  5-(2-hydroxyethyl)-4-methylthiazole + ATP = 4-methyl-5-(2-phosphooxyethyl)-thiazole + ADP + H(+) [RHEA:24212]

Not placed at a step:
Member. Genes: NADFUDRAFT_53022 (A0A1E3PF75)
  N(6)-(pyridoxal phosphate)-L-lysyl-[4-amino-5-hydroxymethyl-2-methylpyrimidine phosphate synthase] + L-histidyl-[4-amino-5-hydroxymethyl-2-methylpyrimidine phosphate synthase] + 2 Fe(3+) + 4 H2O = L-lysyl-[4-amino-5-hydroxymethyl-2-methylpyrimidine phosphate synthase] + (2S)-2-amino-5-hydroxy-4-oxopentanoyl-[4-amino-5-hydroxymethyl-2-methylpyrimidine phosphate synthase] + 4-amino-2-methyl-5-(phosphooxymethyl)pyrimidine + 3-oxopropanoate + 2 Fe(2+) + 2 H(+) [RHEA:65756]
